Coenzyme F0 biosynthesis in Lipingzhangella halophila

Class: Cofactor biosynthesis. Proteins placed by automatic annotation (unreviewed entries).

Member: 5-amino-6-(D-ribitylamino)uracil--L-tyrosine 4-hydroxyphenyl transferase (EC 2.5.1.147); 7,8-didemethyl-8-hydroxy-5-deazariboflavin synthase (EC 4.3.1.32). Genes: F4561_004736 (A0A7W7W4L0)
  5-amino-6-(D-ribitylamino)uracil + L-tyrosine + S-adenosyl-L-methionine = 5-amino-5-(4-hydroxybenzyl)-6-(D-ribitylimino)-5,6-dihydrouracil + 2-iminoacetate + 5'-deoxyadenosine + L-methionine + H(+) [RHEA:55200]
  5-amino-5-(4-hydroxybenzyl)-6-(D-ribitylimino)-5,6-dihydrouracil + S-adenosyl-L-methionine = 7,8-didemethyl-8-hydroxy-5-deazariboflavin + 5'-deoxyadenosine + L-methionine + NH4(+) + H(+) [RHEA:55204]
